Mycobacterium avium subsp. paratuberculosis E1
==============================================

Carbohydrate-active enzymes of this genome, by CAZy family (locus or protein name [GenBank protein]).
Taxonomy ID: 1770
Lineage: cellular organisms; Bacteria; Bacillati; Actinomycetota; Actinomycetes; Mycobacteriales; Mycobacteriaceae; Mycobacterium; Mycobacterium avium complex (MAC); Mycobacterium avium
Glycoside Hydrolases (GH) in 35 proteins; GlycosylTransferases (GT) in 48 proteins; Carbohydrate Esterases (CE) in 15 proteins; Carbohydrate-Binding Modules (CBM) in 5 proteins

GH3
  RC58_00690 [AJK73703.1]
  RC58_00395 [AJK73653.1]
GH5
  RC58_09270 [AJK77531.1]
  RC58_17820 [AJK76651.1]
GH6
  RC58_17835 [AJK76653.1]
GH13
  RC58_01170 [AJK73791.1]
  RC58_11200 [AJK75524.1]
  RC58_06895 [AJK74779.1]
  RC58_12825 [AJK75801.1]
GH15
  RC58_12240 [AJK75705.1]
  RC58_08025 [AJK74976.1]
GH16
  RC58_19445 [AJK76927.1]
  RC58_10830 [AJK75456.1]
GH38
  RC58_21090 [AJK77208.1]
GH57
  RC58_03595 [AJK74211.1]
GH65
  RC58_01345 [AJK73823.1]
GH77
  RC58_11635 [AJK75600.1]
GH92
  RC58_20845 [AJK77167.1]
GH172
  RC58_17540 [AJK76604.1]
GH176
  RC58_14990 [AJK76163.1]
GH178
  RC58_10815 [AJK75453.1]
GH183
  RC58_14940 [AJK77620.1]
  RC58_17695 [AJK76630.1]
  RC58_17825 [AJK76652.1]
GHnc
  RC58_11100 [AJK75505.1]
  RC58_03880 [AJK74258.1]
  RC58_07730 (fragment) [AJK74925.1]
  RC58_16275 [AJK76392.1]
  RC58_14235 [AJK76032.1]
  RC58_07395 [AJK74870.1]
  RC58_10800 [AJK75450.1]
GT1
  RC58_14400 (fragment) [AJK76063.1]
  RC58_10765 [AJK75443.1]
  RC58_14395 (fragment) [AJK76062.1]
  RC58_03045 [AJK74115.1]
  RC58_04605 [AJK74391.1]
  RC58_19215 [AJK76884.1]
GT2
  RC58_17045 [AJK76526.1]
  RC58_20625 [AJK77131.1]
  RC58_18195 [AJK76712.1]
  RC58_02600 [AJK74034.1]
  RC58_10110 [AJK75329.1]
  RC58_18050 [AJK76685.1]
  RC58_02615 [AJK74037.1]
  RC58_21270 [AJK77241.1]
GT4
  RC58_14995 [AJK76164.1]
  RC58_09490 [AJK75227.1]
  RC58_00510 [AJK73672.1]
  RC58_03590 [AJK74210.1]
  RC58_02705 [AJK74054.1]
  RC58_06210 [AJK77484.1]
  RC58_20345 [AJK77083.1]
  RC58_14425 [AJK76066.1]
  RC58_10805 [AJK75451.1]
  RC58_20720 [AJK77148.1]
  RC58_08895 [AJK75125.1]
  RC58_05485 [AJK74541.1]
  RC58_02620 [AJK74038.1]
  RC58_14385 [AJK76060.1]
GT9
  RC58_02575 [AJK74031.1]
GT20
  RC58_16340 [AJK76402.1]
GT28
  RC58_09635 [AJK75251.1]
GT35
  RC58_06900 [AJK74780.1]
GT39
  RC58_14480 [AJK76075.1]
GT51
  RC58_18915 [AJK77682.1]
  RC58_17260 [AJK76554.1]
GT53
  RC58_18110 [AJK76697.1]
  RC58_18090 [AJK76693.1]
  RC58_18115 [AJK76698.1]
GT81
  RC58_06185 [AJK74663.1]
GT83
  RC58_12470 [AJK75741.1]
  RC58_19450 [AJK76928.1]
GT85
  RC58_18085 [AJK76692.1]
GT87
  RC58_05915 (PimE) [AJK74618.1]
  RC58_09525 [AJK75232.1]
GT89
  RC58_18180 [AJK76709.1]
GT119
  RC58_19140 [AJK76870.1]
GTnc
  RC58_02625 [AJK74039.1]
  RC58_14390 [AJK76061.1]
CE1
  RC58_18175 [AJK76708.1]
  RC58_18170 [AJK77669.1]
  RC58_01155 [AJK73788.1]
  RC58_11090 [AJK75503.1]
CE4
  RC58_05565 [AJK74554.1]
CE5
  RC58_01675 [AJK77429.1]
  RC58_07550 [AJK74894.1]
  RC58_17570 [AJK76609.1]
  RC58_11760 [AJK75623.1]
  RC58_21670 [AJK77314.1]
  RC58_21665 [AJK77313.1]
  RC58_10825 [AJK75455.1]
  RC58_10735 [AJK75439.1]
  RC58_01325 [AJK73820.1]
CE14
  RC58_14015 [AJK75995.1]
CBM2
  RC58_10595 [AJK75412.1]
CBM48+GH13
  RC58_02530 [AJK74023.1]
  RC58_12820 [AJK75800.1]
  RC58_12830 [AJK75802.1]
  RC58_06890 [AJK74778.1]